Organism: Homo sapiens
Evidence: text mining, prediction, high-throughput screens or automatic expansion of pathway diagrams; not curated as such by hand

Text-mined or predicted regulation:
1. GATA2 (Endothelial transcription factor GATA-2) regulates transcription of [this gene product] [PAZAR, DoRothEA confidence D; PMID 21808000]
2. Transcription factors without a cited paper, each regulates transcription of [this gene product]: CTCF, FOS, HNF4A, STAT1 [PAZAR, DoRothEA confidence D]

Target: PLA2G2D
Identifier: Q9UNK4
Protein name: Group IID secretory phospholipase A2